Photobacterium_phosphoreum_MAG_03_testmultiplegenomes (TheMEMOLab/SalmonMicrobialGenomeAtlas_SMGA): Glycine, serine, alanine, and threonine metabolism
Organism: Photobacterium phosphoreum
22 reactions and 36 genes.

reaction | equation | compartment | EC | gene rule | PMID
Aminoacetone:Oxygen Oxidoreductase (Deaminating) (Flavin-Containing) | ammonioacetone + H2O + O2 → Hydrogen peroxide + methylglyoxal + Ammonium | cytosol | 1.4.3.21, 1.4.3.4, 1.4.3.6 | Photobacterium_phosphoreum_MAG_03__testmultiplegenomes.RAST.CDS.4532 | -
aspartate kinase, irreversible | L-aspartate + ATP → 4-Phospho-L-aspartate + ADP | cytosol | - | Photobacterium_phosphoreum_MAG_03__testmultiplegenomes.RAST.CDS.1604 or Photobacterium_phosphoreum_MAG_03__testmultiplegenomes.RAST.CDS.2931 or Photobacterium_phosphoreum_MAG_03__testmultiplegenomes.RAST.CDS.4833 or Photobacterium_phosphoreum_MAG_03__testmultiplegenomes.RAST.CDS.4586 | -
aspartate-semialdehyde dehydrogenase | L-Aspartate 4-semialdehyde + NADP+ + phosphate ⇌ 4-Phospho-L-aspartate + H+ + NADPH | cytosol | 1.2.1.11 | Photobacterium_phosphoreum_MAG_03__testmultiplegenomes.RAST.CDS.3131 or Photobacterium_phosphoreum_MAG_03__testmultiplegenomes.RAST.CDS.2160 | -
choline dehydrogenase | Choline + NAD+ → betaine aldehyde + H+ + NADH | cytosol | 1.1.1, 1.1.1.1 | Photobacterium_phosphoreum_MAG_03__testmultiplegenomes.RAST.CDS.1662 or Photobacterium_phosphoreum_MAG_03__testmultiplegenomes.RAST.CDS.3551 or Photobacterium_phosphoreum_MAG_03__testmultiplegenomes.RAST.CDS.1004 or Photobacterium_phosphoreum_MAG_03__testmultiplegenomes.RAST.CDS.4550 or Photobacterium_phosphoreum_MAG_03__testmultiplegenomes.RAST.CDS.3465 or Photobacterium_phosphoreum_MAG_03__testmultiplegenomes.RAST.CDS.203 or Photobacterium_phosphoreum_MAG_03__testmultiplegenomes.RAST.CDS.3506 or Photobacterium_phosphoreum_MAG_03__testmultiplegenomes.RAST.CDS.1005 | -
homoserine dehydrogenase (NADH) | L-homoserine + NAD+ ⇌ L-Aspartate 4-semialdehyde + H+ + NADH | cytosol | - | Photobacterium_phosphoreum_MAG_03__testmultiplegenomes.RAST.CDS.4586 or Photobacterium_phosphoreum_MAG_03__testmultiplegenomes.RAST.CDS.4833 | -
homoserine dehydrogenase (NADPH) | L-homoserine + NADP+ ⇌ L-Aspartate 4-semialdehyde + H+ + NADPH | cytosol | 1.1.1.3 | Photobacterium_phosphoreum_MAG_03__testmultiplegenomes.RAST.CDS.4833 or Photobacterium_phosphoreum_MAG_03__testmultiplegenomes.RAST.CDS.4586 | -
homoserine kinase | ATP + L-homoserine → ADP + H+ + O-phosphonato-L-homoserine(2-) | cytosol | 2.7.1.39 | Photobacterium_phosphoreum_MAG_03__testmultiplegenomes.RAST.CDS.4587 | -
Threonine Synthase | H2O + O-phosphonato-L-homoserine(2-) → phosphate + L-threonine | cytosol | 4.2.3.1 | Photobacterium_phosphoreum_MAG_03__testmultiplegenomes.RAST.CDS.4588 | -
Threonine aldolase | L-threonine → Acetaldehyde + Glycine | cytosol | - | Photobacterium_phosphoreum_MAG_03__testmultiplegenomes.RAST.CDS.2657 or Photobacterium_phosphoreum_MAG_03__testmultiplegenomes.RAST.CDS.1373 | -
glycine-cleavage complex | Glycine + H+ + Lipoylprotein → S-Aminomethyldihydrolipoylprotein + CO2 | cytosol | 1.4.4.2 | Photobacterium_phosphoreum_MAG_03__testmultiplegenomes.RAST.CDS.2839 | -
glycine cleavage complex | S-Aminomethyldihydrolipoylprotein + 5,6,7,8-Tetrahydrofolate → Dihydrolipolprotein + 5,10-Methylenetetrahydrofolate + Ammonium | cytosol | 2.1.2.10 | Photobacterium_phosphoreum_MAG_03__testmultiplegenomes.RAST.CDS.2837 and (Photobacterium_phosphoreum_MAG_03__testmultiplegenomes.RAST.CDS.2838 or Photobacterium_phosphoreum_MAG_03__testmultiplegenomes.RAST.CDS.1646) | -
glycine C-acetyltransferase irreversible | Acetyl-CoA + Glycine → L-2-amino-3-oxobutanoic acid + CoA | cytosol | - | Photobacterium_phosphoreum_MAG_03__testmultiplegenomes.RAST.CDS.1789 | -
L-threonine dehydrogenase | NAD+ + L-threonine → L-2-amino-3-oxobutanoic acid + H+ + NADH | cytosol | 1.1.1.103 | Photobacterium_phosphoreum_MAG_03__testmultiplegenomes.RAST.CDS.1790 | -
L-Threonine Deaminase | L-threonine → 2-Oxobutanoate + Ammonium | cytosol | 4.3.1.19 | Photobacterium_phosphoreum_MAG_03__testmultiplegenomes.RAST.CDS.1909 or Photobacterium_phosphoreum_MAG_03__testmultiplegenomes.RAST.CDS.82 | -
3-Phospho-D-glycerateNAD+ 2-oxidoreductase | 3-Phospho-D-glycerate + NAD+ ⇌ 3-phosphonatooxypyruvate(3-) + H+ + NADH | cytosol | - | Photobacterium_phosphoreum_MAG_03__testmultiplegenomes.RAST.CDS.1808 or Photobacterium_phosphoreum_MAG_03__testmultiplegenomes.RAST.CDS.1653 | -
Phosphoserine Transaminase | 3-phosphonatooxypyruvate(3-) + L-glutamate → 2-Oxoglutarate + O-Phospho-L-serine | cytosol | 2.6.1.52 | Photobacterium_phosphoreum_MAG_03__testmultiplegenomes.RAST.CDS.3546 | -
Phosphoserine Phosphatase (L-Serine) | H2O + O-Phospho-L-serine → phosphate + L-serine | cytosol | 3.1.3.3 | Photobacterium_phosphoreum_MAG_03__testmultiplegenomes.RAST.CDS.2598 or Photobacterium_phosphoreum_MAG_03__testmultiplegenomes.RAST.CDS.4661 | -
glycine hydroxymethyltransferase | L-serine + 5,6,7,8-Tetrahydrofolate → Glycine + H2O + 5,10-Methylenetetrahydrofolate | cytosol | - | Photobacterium_phosphoreum_MAG_03__testmultiplegenomes.RAST.CDS.702 or Photobacterium_phosphoreum_MAG_03__testmultiplegenomes.RAST.CDS.3171 | -
serine-pyruvate aminotransferase | Pyruvate + L-serine ⇌ L-alanine + 3-hydroxypyruvate | cytosol | 2.6.1.51 | Photobacterium_phosphoreum_MAG_03__testmultiplegenomes.RAST.CDS.2932 | -
glycerate dehydrogenase | H+ + 3-hydroxypyruvate + NADH ⇌ D-glycerate + NAD+ | cytosol | - | Photobacterium_phosphoreum_MAG_03__testmultiplegenomes.RAST.CDS.3957 | -
Glycerate dehydrogenase (NADP) | H+ + 3-hydroxypyruvate + NADPH ⇌ D-glycerate + NADP+ | cytosol | - | Photobacterium_phosphoreum_MAG_03__testmultiplegenomes.RAST.CDS.3957 | -
L-allo-Threonine Aldolase | L-Allo-threonine → Acetaldehyde + Glycine | cytosol | - | Photobacterium_phosphoreum_MAG_03__testmultiplegenomes.RAST.CDS.1373 or Photobacterium_phosphoreum_MAG_03__testmultiplegenomes.RAST.CDS.2657 | -

Genes: Photobacterium_phosphoreum_MAG_03__testmultiplegenomes.RAST.CDS.4532, Photobacterium_phosphoreum_MAG_03__testmultiplegenomes.RAST.CDS.3131, Photobacterium_phosphoreum_MAG_03__testmultiplegenomes.RAST.CDS.2160, Photobacterium_phosphoreum_MAG_03__testmultiplegenomes.RAST.CDS.1604, Photobacterium_phosphoreum_MAG_03__testmultiplegenomes.RAST.CDS.2931, Photobacterium_phosphoreum_MAG_03__testmultiplegenomes.RAST.CDS.4833, Photobacterium_phosphoreum_MAG_03__testmultiplegenomes.RAST.CDS.4586, Photobacterium_phosphoreum_MAG_03__testmultiplegenomes.RAST.CDS.1662, Photobacterium_phosphoreum_MAG_03__testmultiplegenomes.RAST.CDS.3551, Photobacterium_phosphoreum_MAG_03__testmultiplegenomes.RAST.CDS.1004, Photobacterium_phosphoreum_MAG_03__testmultiplegenomes.RAST.CDS.4550, Photobacterium_phosphoreum_MAG_03__testmultiplegenomes.RAST.CDS.3465, Photobacterium_phosphoreum_MAG_03__testmultiplegenomes.RAST.CDS.203, Photobacterium_phosphoreum_MAG_03__testmultiplegenomes.RAST.CDS.3506, Photobacterium_phosphoreum_MAG_03__testmultiplegenomes.RAST.CDS.1005, Photobacterium_phosphoreum_MAG_03__testmultiplegenomes.RAST.CDS.2839, Photobacterium_phosphoreum_MAG_03__testmultiplegenomes.RAST.CDS.2837, Photobacterium_phosphoreum_MAG_03__testmultiplegenomes.RAST.CDS.2838, Photobacterium_phosphoreum_MAG_03__testmultiplegenomes.RAST.CDS.1646, Photobacterium_phosphoreum_MAG_03__testmultiplegenomes.RAST.CDS.702, Photobacterium_phosphoreum_MAG_03__testmultiplegenomes.RAST.CDS.3171, Photobacterium_phosphoreum_MAG_03__testmultiplegenomes.RAST.CDS.1789, Photobacterium_phosphoreum_MAG_03__testmultiplegenomes.RAST.CDS.3957, Photobacterium_phosphoreum_MAG_03__testmultiplegenomes.RAST.CDS.4587, Photobacterium_phosphoreum_MAG_03__testmultiplegenomes.RAST.CDS.1808, Photobacterium_phosphoreum_MAG_03__testmultiplegenomes.RAST.CDS.1653, Photobacterium_phosphoreum_MAG_03__testmultiplegenomes.RAST.CDS.3546, Photobacterium_phosphoreum_MAG_03__testmultiplegenomes.RAST.CDS.2598, Photobacterium_phosphoreum_MAG_03__testmultiplegenomes.RAST.CDS.4661, Photobacterium_phosphoreum_MAG_03__testmultiplegenomes.RAST.CDS.2932, Photobacterium_phosphoreum_MAG_03__testmultiplegenomes.RAST.CDS.1373, Photobacterium_phosphoreum_MAG_03__testmultiplegenomes.RAST.CDS.2657, Photobacterium_phosphoreum_MAG_03__testmultiplegenomes.RAST.CDS.1790, Photobacterium_phosphoreum_MAG_03__testmultiplegenomes.RAST.CDS.1909, Photobacterium_phosphoreum_MAG_03__testmultiplegenomes.RAST.CDS.82, Photobacterium_phosphoreum_MAG_03__testmultiplegenomes.RAST.CDS.4588